A KEGG organism pathway
Organism: Microbacter sp. GSS18 (Prokaryotes > Bacteria > Bacteroidota > Microbacter)
Derived from the reference map by orthology, which does not show that the pathway is active here.

Genes
* P0L94_08270: glycoside hydrolase family 2 TIM barrel-domain containing protein [K01190; EC 3.2.1.23]
* P0L94_08355: glycoside hydrolase family 2 TIM barrel-domain containing protein [K01190; EC 3.2.1.23]
* P0L94_11435: glycoside hydrolase family 2 TIM barrel-domain containing protein [K01190; EC 3.2.1.23]
* P0L94_09560: beta-N-acetylhexosaminidase [K12373; EC 3.2.1.52]

Name of this pathway: Other glycan degradation - Microbacter sp. GSS18
KEGG pathway mica00511
Class: Metabolism > Glycan biosynthesis and metabolism
